UMP biosynthesis via salvage pathway in Lingula anatina

Class: Pyrimidine metabolism. Proteins placed by automatic annotation (unreviewed entries).

Sub-pathway: UMP from uridine
Step 1 of 1: uridine/cytidine kinase (EC 2.7.1.48). Genes: LOC106169674 (A0A1S3J2R4), LOC106179909 (A0A1S3K969)
  cytidine + ATP = CMP + ADP + H(+) [RHEA:24674]
  uridine + ATP = UMP + ADP + H(+) [RHEA:16825]

Sub-pathway: uracil from uridine (phosphorylase route)
Step 1 of 1: uridine phosphorylase (EC 2.4.2.3); pyrimidine-nucleoside phosphorylase (EC 2.4.2.2). Genes: LOC106158038 (A0A1S3HTI1)
  uridine + phosphate = alpha-D-ribose 1-phosphate + uracil [RHEA:24388]
